Pathway: Benzoate degradation - Rugositalea oryzae
KEGG pathway rhz00362
Organism: Rugositalea oryzae (Prokaryotes > Bacteria > Alphaproteobacteria > Rugositalea)
Genes are placed on KEGG's reference pathway by orthology. The organism may not use every step.
Class: Metabolism > Xenobiotics biodegradation and metabolism

[Catechol ortho-cleavage, catechol => 3-oxoadipate (module M00568, partly present)]
(1) Catechol => cis,cis-Muconate. Reaction R00817. No gene is listed for this step.
(2) cis,cis-Muconate <=> (S)-5-Oxo-2,5-dihydrofuran-2-acetate (R06989, EC 5.5.1.1). Catalysed by muconate cycloisomerase: RHPLAN_62080.
(3) (S)-5-Oxo-2,5-dihydrofuran-2-acetate <=> 2-Oxo-2,3-dihydrofuran-5-acetate. Reaction R06990. No gene is listed for this step.
(4) 2-Oxo-2,3-dihydrofuran-5-acetate => 3-Oxoadipate. 2-Oxo-2,3-dihydrofuran-5-acetate + H2O <=> 3-Oxoadipate (R02991, EC 3.1.1.24). Catalysed by 3-oxoadipate enol-lactonase: RHPLAN_22030, RHPLAN_26810, RHPLAN_32500, RHPLAN_67300.

[Further reactions]
- Cyclohexane-1-carboxylate => Cyclohexane-1-carbonyl-CoA. Cyclohexane-1-carboxylate + CoA + ATP <=> Cyclohexane-1-carbonyl-CoA + AMP + Diphosphate (R05620, EC 6.2.1.-). Catalysed by cyclohexanecarboxylate-CoA ligase: RHPLAN_64930.
- Cyclohexane-1-carboxylate => trans-4-Hydroxycyclohexanecarboxylate. Cyclohexane-1-carboxylate + 2 Reduced ferredoxin + Oxygen + 2 H+ <=> trans-4-Hydroxycyclohexanecarboxylate + 2 Oxidized ferredoxin + H2O (R13327, EC 1.14.15.40). Catalysed by 3-phenylpropionate/trans-cinnamate dioxygenase ferredoxin reductase component: RHPLAN_01430, RHPLAN_32240; ferredoxin, 2Fe-2S: RHPLAN_48480, RHPLAN_49350.
- Catechol => 2-Hydroxymuconate semialdehyde. Catechol + Oxygen <=> 2-Hydroxymuconate semialdehyde (R00816, EC 1.13.11.2). Catalysed by catechol 2,3-dioxygenase: RHPLAN_40020.
- 2-Hydroxymuconate <=> gamma-Oxalocrotonate (R03966, EC 5.3.2.6). Catalysed by 4-oxalocrotonate tautomerase: RHPLAN_41000, RHPLAN_44220.
- Benzene-1,2,4-triol => 3-Hydroxy-cis,cis-muconate. Benzene-1,2,4-triol + Oxygen <=> 3-Hydroxy-cis,cis-muconate (R04061, EC 1.13.11.37). Catalysed by hydroxyquinol 1,2-dioxygenase: RHPLAN_08540.
- 2-Maleylacetate => 3-Oxoadipate. 3-Oxoadipate + NAD+ <=> 2-Maleylacetate + NADH + H+ (R02988, EC 1.3.1.32). Catalysed by maleylacetate reductase: RHPLAN_46140.
- 3-Oxoadipate => 3-Oxoadipyl-CoA. Succinyl-CoA + 3-Oxoadipate <=> Succinate + 3-Oxoadipyl-CoA (R02990, EC 2.8.3.6). Catalysed by 3-oxoadipate CoA-transferase, alpha subunit: RHPLAN_22050; 3-oxoadipate CoA-transferase, beta subunit: RHPLAN_22040.
- 3-Oxoadipyl-CoA => Succinyl-CoA + Acetyl-CoA. Succinyl-CoA + Acetyl-CoA <=> CoA + 3-Oxoadipyl-CoA (R00829, EC 2.3.1.174). Catalysed by 3-oxoadipyl-CoA thiolase: RHPLAN_69900.
- 2-Maleylacetate => 3-Oxoadipate. 3-Oxoadipate + NADP+ <=> 2-Maleylacetate + NADPH + H+ (R02989, EC 1.3.1.32). Catalysed by maleylacetate reductase: RHPLAN_46140.
- 3-Carboxy-cis,cis-muconate => 2-Carboxy-2,5-dihydro-5-oxofuran-2-acetate. 2-Carboxy-2,5-dihydro-5-oxofuran-2-acetate <=> 3-Carboxy-cis,cis-muconate (R03307, EC 5.5.1.2). Catalysed by 3-carboxy-cis,cis-muconate cycloisomerase: RHPLAN_32560, RHPLAN_62140.
- 2-Carboxy-2,5-dihydro-5-oxofuran-2-acetate <=> 2-Oxo-2,3-dihydrofuran-5-acetate. 2-Carboxy-2,5-dihydro-5-oxofuran-2-acetate <=> 2-Oxo-2,3-dihydrofuran-5-acetate + CO2 (R03470, EC 4.1.1.44). Catalysed by 4-carboxymuconolactone decarboxylase: RHPLAN_09400, RHPLAN_10150, RHPLAN_21880, RHPLAN_23620, RHPLAN_23700, RHPLAN_32230, RHPLAN_32490, RHPLAN_36480, RHPLAN_51590, RHPLAN_54530, RHPLAN_70080.
- 3,4-Dihydroxybenzoate => 4-Carboxy-2-hydroxymuconate semialdehyde. 3,4-Dihydroxybenzoate + Oxygen <=> 4-Carboxy-2-hydroxymuconate semialdehyde (R01632, EC 1.13.11.8). Catalysed by protocatechuate 4,5-dioxygenase, alpha chain: RHPLAN_00100, RHPLAN_69870; protocatechuate 4,5-dioxygenase, beta chain: RHPLAN_00110, RHPLAN_69860.
- Parapyruvate => Pyruvate. Parapyruvate <=> 2 Pyruvate (R00008, EC 4.1.3.17). Catalysed by 4-hydroxy-4-methyl-2-oxoglutarate aldolase: RHPLAN_55870, RHPLAN_59460.
- 4-Hydroxybenzoate <=> 3,4-Dihydroxybenzoate. 4-Hydroxybenzoate + Oxygen + NADPH + H+ <=> 3,4-Dihydroxybenzoate + NADP+ + H2O (R01298, EC 1.14.13.2). Catalysed by p-hydroxybenzoate 3-monooxygenase: RHPLAN_00710, RHPLAN_43330.
- 4-Hydroxybenzoate => 4-Hydroxybenzoyl-CoA. ATP + 4-Hydroxybenzoate + CoA <=> AMP + Diphosphate + 4-Hydroxybenzoyl-CoA (R01300, EC 6.2.1.27). Catalysed by 3-hydroxybenzoate/4-hydroxybenzoate---CoA ligase: RHPLAN_70010.
- 4-Hydroxybenzoyl-CoA => 4-Hydroxybenzoate. 4-Hydroxybenzoyl-CoA + H2O <=> 4-Hydroxybenzoate + CoA (R01301, EC 3.1.2.23). Catalysed by 4-hydroxybenzoyl-CoA thioesterase: RHPLAN_69970.
- Benzoyl-CoA => 2,3-Epoxy-2,3-dihydrobenzoyl-CoA. Benzoyl-CoA + NADPH + H+ + Oxygen <=> 2,3-Epoxy-2,3-dihydrobenzoyl-CoA + NADP+ + H2O (R09555, EC 1.14.13.208). Catalysed by benzoyl-CoA 2,3-epoxidase subunit B: RHPLAN_60810.
- 2,3-Epoxy-2,3-dihydrobenzoyl-CoA => 3,4-Didehydroadipyl-CoA semialdehyde. 2,3-Epoxy-2,3-dihydrobenzoyl-CoA + 2 H2O <=> 3,4-Didehydroadipyl-CoA semialdehyde + Formate (R09556, EC 4.1.2.44). Catalysed by benzoyl-CoA-dihydrodiol lyase: RHPLAN_60820.
- 3-Hydroxypimeloyl-CoA => 3-Oxopimeloyl-CoA. 3-Hydroxypimeloyl-CoA + NAD+ <=> 3-Oxopimeloyl-CoA + NADH + H+ (R05305, EC 1.1.1.35). Catalysed by 3-hydroxyacyl-CoA dehydrogenase / enoyl-CoA hydratase / 3-hydroxybutyryl-CoA epimerase: RHPLAN_52060, RHPLAN_64150.
- Glutaryl-CoA => Crotonoyl-CoA. Glutaryl-CoA + Electron-transferring flavoprotein <=> Crotonoyl-CoA + Reduced electron-transferring flavoprotein + CO2 (R02488, EC 1.3.8.6). Catalysed by glutaryl-CoA dehydrogenase: RHPLAN_70330.
- Crotonoyl-CoA => (S)-3-Hydroxybutanoyl-CoA. (S)-3-Hydroxybutanoyl-CoA <=> Crotonoyl-CoA + H2O (R03026, EC 4.2.1.17). Catalysed by enoyl-CoA hydratase: RHPLAN_03380; 3-hydroxyacyl-CoA dehydrogenase / enoyl-CoA hydratase / 3-hydroxybutyryl-CoA epimerase: RHPLAN_52060, RHPLAN_64150.
- (S)-3-Hydroxybutanoyl-CoA => Acetoacetyl-CoA. (S)-3-Hydroxybutanoyl-CoA + NADP+ <=> Acetoacetyl-CoA + NADPH + H+ (R01976, EC 1.1.1.157). Catalysed by 3-hydroxybutyryl-CoA dehydrogenase: RHPLAN_09960, RHPLAN_11890, RHPLAN_45930.
- Acetoacetyl-CoA => Acetyl-CoA. 2 Acetyl-CoA <=> CoA + Acetoacetyl-CoA (R00238, EC 2.3.1.9). Catalysed by acetyl-CoA C-acetyltransferase: RHPLAN_44610, RHPLAN_52070, RHPLAN_61190, RHPLAN_64180, RHPLAN_69380.
- Benzoate => Benzoyl-CoA. ATP + Benzoate + CoA <=> AMP + Diphosphate + Benzoyl-CoA (R01422, EC 6.2.1.25). Catalysed by benzoate-CoA ligase: RHPLAN_60910.
- 2,3-Dihydroxybenzoate => Catechol. 2,3-Dihydroxybenzoate <=> Catechol + CO2 (R00821, EC 4.1.1.46). Catalysed by 2,3-dihydroxybenzoate decarboxylase: RHPLAN_09910.
- 2,3-Dihydroxybenzoate => 3-Carboxy-2-hydroxymuconate semialdehyde. 2,3-Dihydroxybenzoate + Oxygen <=> 3-Carboxy-2-hydroxymuconate semialdehyde (R01507, EC 1.13.11.14). Catalysed by 2,3-dihydroxy-p-cumate/2,3-dihydroxybenzoate 3,4-dioxygenase: RHPLAN_03120, RHPLAN_03130.
- 3-Hydroxybenzoate => 2,5-Dihydroxybenzoate. 3-Hydroxybenzoate + Oxygen + NADH + H+ <=> 2,5-Dihydroxybenzoate + NAD+ + H2O (R02589, EC 1.14.13.24). Catalysed by 3-hydroxybenzoate 6-monooxygenase: RHPLAN_00130, RHPLAN_07540, RHPLAN_20830, RHPLAN_58370.
- 2-Hydroxy-2-hydropyrone-4,6-dicarboxylate => 2-Pyrone-4,6-dicarboxylate. 2-Hydroxy-2-hydropyrone-4,6-dicarboxylate + NAD+ <=> 2-Pyrone-4,6-dicarboxylate + NADH + H+ (R04278, EC 1.1.1.312). Catalysed by 2-hydroxy-4-carboxymuconate semialdehyde hemiacetal dehydrogenase: RHPLAN_69850.
- 2-Pyrone-4,6-dicarboxylate => (1E)-4-Oxobut-1-ene-1,2,4-tricarboxylate. 2-Pyrone-4,6-dicarboxylate + H2O <=> (1E)-4-Oxobut-1-ene-1,2,4-tricarboxylate (R04277, EC 3.1.1.57). Catalysed by 2-pyrone-4,6-dicarboxylate lactonase: RHPLAN_09550, RHPLAN_19760, RHPLAN_24990, RHPLAN_69890.
- (1E)-4-Oxobut-1-ene-1,2,4-tricarboxylate => 4-Carboxy-4-hydroxy-2-oxoadipate. 4-Carboxy-4-hydroxy-2-oxoadipate <=> (1E)-4-Oxobut-1-ene-1,2,4-tricarboxylate + H2O (R04478, EC 4.2.1.83). Catalysed by 4-oxalmesaconate hydratase: RHPLAN_54010.
- 4-Carboxy-4-hydroxy-2-oxoadipate <=> Oxaloacetate + Pyruvate (R00350, EC 4.1.3.17). Catalysed by 4-hydroxy-4-methyl-2-oxoglutarate aldolase: RHPLAN_55870, RHPLAN_59460.
- 2-Hydroxy-2-hydropyrone-4,6-dicarboxylate => 2-Pyrone-4,6-dicarboxylate. 2-Hydroxy-2-hydropyrone-4,6-dicarboxylate + NADP+ <=> 2-Pyrone-4,6-dicarboxylate + NADPH + H+ (R04279, EC 1.1.1.312). Catalysed by 2-hydroxy-4-carboxymuconate semialdehyde hemiacetal dehydrogenase: RHPLAN_69850.
- 3-Sulfocatechol => 2-Hydroxymuconate. 3-Sulfocatechol + Oxygen + H2O <=> 2-Hydroxymuconate + Sulfite (R07795, EC 1.13.11.2). Catalysed by catechol 2,3-dioxygenase: RHPLAN_40020.
- (1R,6S)-1,6-Dihydroxycyclohexa-2,4-diene-1-carboxylate => Catechol. (1R,6S)-1,6-Dihydroxycyclohexa-2,4-diene-1-carboxylate + NAD+ <=> Catechol + NADH + CO2 + H+ (R00813, EC 1.3.1.25). Catalysed by dihydroxycyclohexadiene carboxylate dehydrogenase: RHPLAN_59320.
- 2,6-Dihydroxybenzoate => Resorcinol. 2,6-Dihydroxybenzoate <=> Resorcinol + CO2 (R11353, EC 4.1.1.103). Catalysed by gamma-resorcylate decarboxylase: RHPLAN_03690.
- Resorcinol => Benzene-1,2,4-triol. Resorcinol + FADH2 + Oxygen <=> Benzene-1,2,4-triol + FAD + H2O (R11348, EC 1.14.14.27). Catalysed by resorcinol 4-hydroxylase (FADH2): RHPLAN_65290.

[Compounds on the reference map, across all species]
Pyruvate; Acetyl-CoA; Oxaloacetate; Acetaldehyde; Catechol; Succinyl-CoA; Phenol; 4-Hydroxybenzoate; Benzoate; 2,3-Dihydroxybenzoate; 3,4-Dihydroxybenzoate; Acetoacetyl-CoA; Benzoyl-CoA; Glutaryl-CoA; Hydroquinone; 3-Hydroxybenzoate; 2-Hydroxy-2,4-pentadienoate; 2,5-Dihydroxybenzoate; 2-Hydroxymuconate semialdehyde; 3-Oxoadipate; Crotonoyl-CoA; Pimeloyl-CoA; (S)-3-Hydroxybutanoyl-CoA; 3-Carboxy-cis,cis-muconate; 2-Carboxy-2,5-dihydro-5-oxofuran-2-acetate; Benzene; Resorcinol; 2-Maleylacetate; 3-Oxoadipyl-CoA; Glutaconyl-1-CoA; cis,cis-Muconate; 2-Hydroxymuconate; 4-Methoxybenzoate; Benzene-1,2,4-triol; 4-Hydroxybenzoyl-CoA; gamma-Oxalocrotonate; 2-Oxo-2,3-dihydrofuran-5-acetate; 4-Hydroxy-2-oxopentanoate; 2-Pyrone-4,6-dicarboxylate; 3-Hydroxy-cis,cis-muconate; cis-1,2-Dihydrobenzene-1,2-diol; 4-Carboxy-4-hydroxy-2-oxoadipate; (1E,3E)-4-Hydroxybuta-1,3-diene-1,2,4-tricarboxylate; (1E)-4-Oxobut-1-ene-1,2,4-tricarboxylate; 3-Carboxy-2-hydroxymuconate semialdehyde; 4-Carboxy-2-hydroxymuconate semialdehyde; 3-Carboxy-2,5-dihydro-5-oxofuran-2-acetate; 2-Hydroxy-2-hydropyrone-4,6-dicarboxylate; Parapyruvate; 4-Methylene-2-oxoglutarate; (1R,6S)-1,6-Dihydroxycyclohexa-2,4-diene-1-carboxylate; Cyclohexa-1,5-diene-1-carbonyl-CoA; 2-Aminobenzenesulfonate; 3-Sulfocatechol; 3-Hydroxypimeloyl-CoA; 3-Oxopimeloyl-CoA; 6-Carboxyhex-2-enoyl-CoA; 6-Hydroxycyclohex-1-ene-1-carbonyl-CoA; Cyclohexa-2,5-diene-1-carbonyl-CoA; Cyclohexa-1,4-diene-1-carbonyl-CoA; Cyclohex-1-ene-1-carbonyl-CoA; 2-Hydroxycyclohexane-1-carbonyl-CoA; 2-Oxocyclohexane-1-carbonyl-CoA; 6-Oxocyclohex-1-ene-1-carbonyl-CoA; Cyclohexane-1-carboxylate; Cyclohexane-1-carbonyl-CoA; 5-Carboxy-2-pentenoyl-CoA; (S)-5-Oxo-2,5-dihydrofuran-2-acetate; 3,4-Didehydroadipyl-CoA; 3,4-Didehydroadipyl-CoA semialdehyde; 2,3-Epoxy-2,3-dihydrobenzoyl-CoA; 2,6-Dihydroxybenzoate

[Related pathways]
- Glycolysis / Gluconeogenesis; Citrate cycle (TCA cycle); Tyrosine metabolism; Phenylalanine metabolism; Chlorocyclohexane and chlorobenzene degradation; Aminobenzoate degradation; Folate biosynthesis
